Organism: Carpinus fangiana
Source: MapMan bin assignment (PLAZA 5.0)

Base-exchange pathway (1):
Cfa015818

MapMan bin: Lipid metabolism > glycerolipid biosynthesis > phosphatidylserine
Identifier: 5.2.6
Parent bin: Lipid metabolism > glycerolipid biosynthesis
Child terms with annotated genes: Lipid metabolism > glycerolipid biosynthesis > phosphatidylserine > base-exchange pathway (1)
